Transferases: glycosyltransferases (EC 2.4) in the metabolic network rhea_MYCMS of Mycoplasma mycoides subsp. mycoides SC (strain CCUG 32753 / NCTC 10114 / PG1)

- adenine phosphoribosyltransferase: diphosphate + AMP <=> 5-phospho-alpha-D-ribose 1-diphosphate + adenine [generic compartment 1]. Genes: MSC_0474. EC 2.4.2.7
- uracil phosphoribosyltransferase: diphosphate + UMP <=> 5-phospho-alpha-D-ribose 1-diphosphate + uracil [generic compartment 1]. Genes: MSC_0893. EC 2.4.2.9
